A KEGG organism pathway
Organism: Oryx dammah (scimitar-horned oryx) (Eukaryotes > Animals > Mammals > Artiodactyla)
Genes are placed on KEGG's reference pathway by orthology. The organism may not use every step.

Interactions and regulation (reference wiring, genes placed by orthology)
  GSK3B inhibits CCND1/CCND2/CCND3 by phosphorylation.
  The complex of RBL1 + E2F5/E2F4 + TFDP1/TFDP2 represses expression of MYC.
  MYC inhibits ZBTB17.
  ZBTB17 induces expression of CDKN2B.
  CDKN2B inhibits the complex of CDK4/CDK6 + CCND1/CCND2/CCND3.
  The complex of CDK4/CDK6 + CCND1/CCND2/CCND3 inhibits RBL1/RBL2 and RB1 by phosphorylation.
  RBL1/RBL2 dissociates from the complex of TFDP1/TFDP2 + E2F5/E2F4.
  RB1 dissociates from the complex of TFDP1/TFDP2 + E2F1/E2F2/E2F3.
  The complex of TFDP1/TFDP2 + E2F1/E2F2/E2F3 induces expression of CCNE2/CCNE1.
  The complex of SMAD4 + SMAD2/120852520 [SMAD3]/120860896 [SMAD3] induces expression of CDKN2B and CDKN1A.
  The complex of SMAD4 + SMAD2/120852520 [SMAD3]/120860896 [SMAD3] represses expression of MYC.
  CDKN1A inhibits the complex of CDK4/CDK6 + CCND1/CCND2/CCND3, the complex of CDK2 + CCNE2/CCNE1 and the complex of CDK2 + CCNA1/CCNA2.
  The complex of CDK2 + CCNE2/CCNE1 inhibits CDKN1B/CDKN1C and RB1 by phosphorylation.
  CDKN1B/CDKN1C binds the complex of CDK4/CDK6 + CCND1/CCND2/CCND3.
  CDKN1B/CDKN1C inhibits the complex of CDK2 + CCNA1/CCNA2.
  The complex of CDK2 + CCNA1/CCNA2 inhibits CDC6, RB1, E2F1/E2F2/E2F3 and FZR1 by phosphorylation.
  TGFB1/TGFB2/TGFB3 indirectly activates SMAD2/120852520 [SMAD3]/120860896 [SMAD3].
  The complex of SKP1 group (SKP1, CUL1, RBX1, 120878517 [SKP1], 120879643 [SKP1], 120870469 [SKP1], 120878126 [CUL1]) + SKP2 inhibits CDKN1B/CDKN1C and CDKN1A by ubiquitination.
  120862141 [CDKN2A] inhibits MDM2.
  MDM2 inhibits RB1 and TP53.
  TP53 induces expression of CDKN1A, GADD45B/GADD45G/GADD45A and SFN.
  GADD45B/GADD45G/GADD45A activates PCNA.
  GADD45B/GADD45G/GADD45A inhibits CCNB1/CCNB2/CCNB3.
  PCNA inhibits the complex of CDK4/CDK6 + CCND1/CCND2/CCND3.
  SFN inhibits CCNB1/CCNB2/CCNB3.
  EP300/CREBBP activates TP53.
  PRKDC activates TP53 by phosphorylation.
  ATM/ATR activates TP53 and CHEK1/CHEK2 by phosphorylation.
  CHEK1/CHEK2 activates TP53 by phosphorylation.
  CHEK1/CHEK2 inhibits CDC25A and CDC25B/CDC25C by phosphorylation.
  CDC25A activates CDK4/CDK6, CDK2 and CDK1 by dephosphorylation.
  CDC25B/CDC25C activates CDK1 by dephosphorylation.
  TTK activates MAD1L1 by phosphorylation.
  MAD1L1 activates MAD2L1 group (MAD2L1, MAD2L2, 120859915 [MAD2], 120860394 [MAD2]).
  120862141 [CDKN2A] inhibits the complex of CDK4/CDK6 + CCND1/CCND2/CCND3.
  CDKN2C inhibits the complex of CDK4/CDK6 + CCND1/CCND2/CCND3.
  CDKN2D inhibits the complex of CDK4/CDK6 + CCND1/CCND2/CCND3.
  BUB1 binds BUB3.
  YWHAZ group (YWHAZ, YWHAQ, YWHAB, YWHAE, YWHAG, YWHAH) binds CDC25B/CDC25C.
  The complex of BUB1B + MAD2L1 group + BUB3 inhibits ANAPC1 group (ANAPC1, ANAPC2, CDC27, ANAPC4, ANAPC5, CDC16, ANAPC7, CDC23, ANAPC10, ANAPC11, CDC26, ANAPC13, ANAPC15, ANAPC16, 120881448 [APC10], 120876207 [APC12]).
  The complex of CDC20 + ANAPC1 group inhibits PTTG1 by ubiquitination.
  The complex of CDC20 + ANAPC1 group indirectly activates the complex of FZR1 + ANAPC1 group.
  PTTG1 inhibits ESPL1.
  ESPL1 inhibits the complex of SMC3 + STAG2/STAG1 + RAD21/120860714 [SCC1] + SMC1A/SMC1B.
  The complex of FZR1 + ANAPC1 group inhibits PLK1/120868434 [PLK1] by ubiquitination.
  PLK1/120868434 [PLK1] activates CDC25B/CDC25C by phosphorylation.
  PLK1/120868434 [PLK1] inhibits PKMYT1 by phosphorylation.
  PKMYT1 inhibits CDK1 by phosphorylation.
  The complex of CDK7 + CCNH activates CDK1 and CDK2 by phosphorylation.
  The complex of CDK1 + CCNA1/CCNA2 phosphorylates RB1.
  The complex of CDK1 + CCNB1/CCNB2/CCNB3 activates PLK1/120868434 [PLK1] by phosphorylation.
  The complex of SKP1 group + SKP2 inhibits the complex of CDK2 + CCNE2/CCNE1 by ubiquitination.
  ABL1 binds RB1.
  HDAC2/HDAC1/120871857 [HDAC1_2] binds RB1.
  WEE1/WEE2 inhibits CDK1 by phosphorylation.
  The complex of FBXO5 + ANAPC1 group inhibits FZR1.
  CDC14B/CDC14A activates the complex of FZR1 + ANAPC1 group by dephosphorylation.
  TP53 represses expression of CDKN1A.
  CDKN1A indirectly inhibits FBXO5.

Genes
  CCND1 (120874144): G1/S-specific cyclin-D1 [K04503]
  CCND2 (120857878): G1/S-specific cyclin-D2 [K10151]
  CCND3 (120870130): G1/S-specific cyclin-D3 isoform X1 [K10152]
  CDK4 (120857506): cyclin-dependent kinase 4 [K02089; EC 2.7.11.22]
  CDK6 (120877860): cyclin-dependent kinase 6 [K02091; EC 2.7.11.22]
  RB1 (120883039): retinoblastoma-associated protein [K06618]
  RBL1 (120868639): retinoblastoma-like protein 1 [K04681]
  RBL2 (120873101): retinoblastoma-like protein 2 isoform X1 [K16332]
  ABL1 (120852101): tyrosine-protein kinase ABL1 isoform X1 [K06619; EC 2.7.10.2]
  HDAC2 (120862479): histone deacetylase 2 [K06067; EC 3.5.1.98]
  HDAC1 (120854213): histone deacetylase 1 [K06067; EC 3.5.1.98]
  120871857: histone deacetylase 1-like [K06067; EC 3.5.1.98]
  E2F1 (120868702): transcription factor E2F1 [K17454]
  E2F2 (120855099): transcription factor E2F2 [K09389]
  E2F3 (120870281): transcription factor E2F3 [K06620]
  E2F5 (120878530): transcription factor E2F5 isoform X1 [K04682]
  E2F4 (120872765): transcription factor E2F4 isoform X1 [K04682]
  TFDP1 (120883387): transcription factor Dp-1 [K04683]
  TFDP2 (120858141): transcription factor Dp-2 isoform X1 [K09392]
  GSK3B (120871233): glycogen synthase kinase-3 beta isoform X1 [K03083; EC 2.7.11.26]
  TGFB1 (120872413): transforming growth factor beta-1 proprotein isoform X1 [K13375]
  TGFB2 (120880130): transforming growth factor beta-2 proprotein isoform X1 [K13376]
  TGFB3 (120852691): transforming growth factor beta-3 proprotein [K13377]
  SMAD2 (120881010): mothers against decapentaplegic homolog 2 [K04500]
  120852520: mothers against decapentaplegic homolog 3 isoform X1 [K23605]
  120860896: mothers against decapentaplegic homolog 3 isoform X1 [K23605]
  SMAD4 (120880976): mothers against decapentaplegic homolog 4 [K04501]
  MYC (120878883): myc proto-oncogene protein [K04377]
  ZBTB17 (120880596): zinc finger and BTB domain-containing protein 17 [K10500]
  120862141: cyclin-dependent kinase inhibitor 2A-like isoform X1 [K06621]
  CDKN2B (120862151): LOW QUALITY PROTEIN: cyclin-dependent kinase 4 inhibitor B [K04685]
  CDKN2C (120856165): cyclin-dependent kinase 4 inhibitor C [K06622]
  CDKN2D (120863969): cyclin-dependent kinase 4 inhibitor D [K06623]
  CDKN1B (120858866): cyclin-dependent kinase inhibitor 1B [K06624]
  CDKN1C (120874161): cyclin-dependent kinase inhibitor 1C isoform X1 [K09993]
  CDKN1A (120870199): cyclin-dependent kinase inhibitor 1 [K06625]
  CCNE2 (120878476): G1/S-specific cyclin-E2 [K06626]
  CCNE1 (120873257): G1/S-specific cyclin-E1 [K06626]
  CDK2 (120857423): cyclin-dependent kinase 2 isoform X1 [K02206; EC 2.7.11.22]
  120878517: S-phase kinase-associated protein 1 [K03094]
  120879643: S-phase kinase-associated protein 1-like [K03094]
  120870469: S-phase kinase-associated protein 1-like [K03094]
  SKP1 (120863662): S-phase kinase-associated protein 1 [K03094]
  CUL1 (120877870): cullin-1 [K03347]
  120878126: cullin-1-like [K03347]
  RBX1 (120857602): E3 ubiquitin-protein ligase RBX1 isoform X1 [K03868; EC 2.3.2.32]
  SKP2 (120879342): S-phase kinase-associated protein 2 isoform X1 [K03875]
  CCNA1 (120883114): cyclin-A1 [K06627]
  CCNA2 (120861664): cyclin-A2 [K06627]
  CDC6 (120867196): cell division control protein 6 homolog [K02213]
  CDT1 (120872953): DNA replication factor Cdt1 [K10727]
  ORC1 (120856124): origin recognition complex subunit 1 [K02603]
  ORC2 (120854632): origin recognition complex subunit 2 [K02604]
  ORC3 (120862741): origin recognition complex subunit 3 isoform X1 [K02605]
  ORC4 (120854771): origin recognition complex subunit 4 isoform X1 [K02606]
  ORC5 (120878155): origin recognition complex subunit 5 [K02607]
  ORC6 (120872920): origin recognition complex subunit 6 isoform X1 [K02608]
  MCM2 (120868048): DNA replication licensing factor MCM2 [K02540; EC 5.6.2.3]
  120855458: LOW QUALITY PROTEIN: DNA replication licensing factor MCM2-like [K02540; EC 5.6.2.3]
  MCM3 (120870003): DNA replication licensing factor MCM3 isoform X1 [K02541; EC 5.6.2.3]
  MCM4 (120878554): DNA replication licensing factor MCM4 [K02212; EC 5.6.2.3]
  MCM5 (120858593): DNA replication licensing factor MCM5 [K02209; EC 5.6.2.3]
  MCM6 (120854491): DNA replication licensing factor MCM6 [K02542; EC 5.6.2.3]
  MCM7 (120879628): DNA replication licensing factor MCM7 isoform X1 [K02210; EC 5.6.2.3]
  CDC45 (120871361): cell division control protein 45 homolog [K06628]
  TICRR (120875635): treslin [K26117]
  MTBP (120878888): mdm2-binding protein [K26116]
  CDC7 (120856870): cell division cycle 7-related protein kinase [K02214; EC 2.7.11.1]
  DBF4 (120878090): protein DBF4 homolog A isoform X1 [K06629]
  DBF4B (120867016): protein DBF4 homolog B [K06629]
  CDK1 (120865245): cyclin-dependent kinase 1 [K02087; EC 2.7.11.22, 2.7.11.23]
  CCNB1 (120879607): G2/mitotic-specific cyclin-B1 [K05868]
  CCNB2 (120853048): G2/mitotic-specific cyclin-B2 [K21770]
  CCNB3 (120882140): G2/mitotic-specific cyclin-B3 isoform X1 [K21771]
  CDC25B (120868903): M-phase inducer phosphatase 2 isoform X1 [K05866; EC 3.1.3.48]
  CDC25C (120863610): M-phase inducer phosphatase 3 [K05867; EC 3.1.3.48]
  YWHAZ (120878419): 14-3-3 protein zeta/delta [K16197]
  YWHAQ (120851886): 14-3-3 protein theta [K16197]
  YWHAB (120869555): 14-3-3 protein beta/alpha [K16197]
  YWHAE (120866234): 14-3-3 protein epsilon isoform X1 [K06630]
  YWHAG (120878832): 14-3-3 protein gamma [K16198]
  YWHAH (120871275): 14-3-3 protein eta isoform X1 [K16198]
  PLK1 (120876160): serine/threonine-protein kinase PLK1 [K06631; EC 2.7.11.21]
  120868434: serine/threonine-protein kinase PLK1-like [K06631; EC 2.7.11.21]
  WEE1 (120876473): wee1-like protein kinase [K06632; EC 2.7.11.1]
  WEE2 (120877664): wee1-like protein kinase 2 [K06632; EC 2.7.11.1]
  PKMYT1 (120873903): membrane-associated tyrosine- and threonine-specific cdc2-inhibitory kinase [K06633; EC 2.7.11.1]
  CCNH (120863291): cyclin-H isoform X1 [K06634]
  CDK7 (120879617): cyclin-dependent kinase 7 isoform X1 [K02202; EC 2.7.11.22, 2.7.11.23]
  ANAPC1 (120883510): anaphase-promoting complex subunit 1 isoform X1 [K03348]
  ANAPC2 (120852167): anaphase-promoting complex subunit 2 [K03349]
  CDC27 (120866973): cell division cycle protein 27 homolog isoform X1 [K03350]
  ANAPC4 (120861995): anaphase-promoting complex subunit 4 isoform X1 [K03351]
  ANAPC5 (120871035): anaphase-promoting complex subunit 5 [K03352]
  CDC16 (120883397): cell division cycle protein 16 homolog [K03353]
  ANAPC7 (120871043): anaphase-promoting complex subunit 7 isoform X1 [K03354]
  CDC23 (120863615): cell division cycle protein 23 homolog isoform X1 [K03355]
  120881448: anaphase-promoting complex subunit 10-like [K03357]
  ANAPC10 (120870886): anaphase-promoting complex subunit 10 isoform X1 [K03357]
  ANAPC11 (120866891): anaphase-promoting complex subunit 11 [K03358]
  120876207: anaphase-promoting complex subunit CDC26-like [K03359]
  CDC26 (120863368): anaphase-promoting complex subunit CDC26 [K03359]
  ANAPC13 (120857456): anaphase-promoting complex subunit 13 isoform X1 [K12456]
  ANAPC15 (120876725): anaphase-promoting complex subunit 15 isoform X1 [K25228]
  ANAPC16 (120865322): anaphase-promoting complex subunit 16 [K25229]
  CDC20 (120856283): cell division cycle protein 20 homolog [K03363]
  PTTG1 (120863346): securin isoform X1 [K06635]
  ESPL1 (120858293): separin [K02365; EC 3.4.22.49]
  SMC1A (120882158): structural maintenance of chromosomes protein 1A isoform X1 [K06636]
  SMC1B (120858475): structural maintenance of chromosomes protein 1B isoform X1 [K06636]
  SMC3 (120873623): structural maintenance of chromosomes protein 3 [K06669]
  RAD21 (120878892): double-strand-break repair protein rad21 homolog [K06670]
  120860714: double-strand-break repair protein rad21 homolog [K06670]
  STAG2 (120881496): cohesin subunit SA-2 isoform X1 [K06671]
  STAG1 (120857552): cohesin subunit SA-1 isoform X1 [K06671]
  ATRX (120881927): transcriptional regulator ATRX isoform X1 [K10779]
  DDX11 (120857869): ATP-dependent DNA helicase DDX11 [K11273; EC 5.6.2.7]
  NIPBL (120879349): nipped-B-like protein isoform X1 [K06672]
  MAU2 (120864301): MAU2 chromatid cohesion factor homolog isoform X1 [K11266]
  HDAC8 (120881979): histone deacetylase 8 isoform X1 [K11405; EC 3.5.1.98]
  ESCO1 (120881125): N-acetyltransferase ESCO1 [K11268; EC 2.3.1.-]
  ESCO2 (120861442): N-acetyltransferase ESCO2 [K11268; EC 2.3.1.-]
  PDS5B (120883130): sister chromatid cohesion protein PDS5 homolog B isoform X1 [K11267]
  PDS5A (120862051): sister chromatid cohesion protein PDS5 homolog A [K11267]
  WAPL (120865168): wings apart-like protein homolog isoform X1 [K25163]
  120874680: sororin-like isoform X1 [K17390]
  AURKB (120866011): aurora kinase B isoform X1 [K11479; EC 2.7.11.1]
  SGO1 (120880168): shugoshin 1 [K11580]
  PPP2CA (120863659): serine/threonine-protein phosphatase 2A catalytic subunit alpha isoform isoform X1 [K04382; EC 3.1.3.16]
  PPP2CB (120865628): serine/threonine-protein phosphatase 2A catalytic subunit beta isoform [K04382; EC 3.1.3.16]
  PPP2R1B (120876226): serine/threonine-protein phosphatase 2A 65 kDa regulatory subunit A beta isoform isoform X1 [K03456]
  120859757: serine/threonine-protein phosphatase 2A 65 kDa regulatory subunit A alpha isoform-like [K03456]
  PPP2R1A (120871966): serine/threonine-protein phosphatase 2A 65 kDa regulatory subunit A alpha isoform [K03456]
  PPP2R5A (120880045): serine/threonine-protein phosphatase 2A 56 kDa regulatory subunit alpha isoform isoform X1 [K11584]
  PPP2R5B (120874655): serine/threonine-protein phosphatase 2A 56 kDa regulatory subunit beta isoform isoform X1 [K11584]
  PPP2R5C (120875176): serine/threonine-protein phosphatase 2A 56 kDa regulatory subunit gamma isoform isoform X1 [K11584]
  PPP2R5E (120852839): serine/threonine-protein phosphatase 2A 56 kDa regulatory subunit epsilon isoform [K11584]
  PPP2R5D (120870107): serine/threonine-protein phosphatase 2A 56 kDa regulatory subunit delta isoform [K11584]
  NDC80 (120881104): kinetochore protein NDC80 homolog [K11547]
  KNL1 (120853204): kinetochore scaffold 1 [K11542]
  TTK (120862915): dual specificity protein kinase TTK isoform X1 [K08866; EC 2.7.12.1]
  MAD1L1 (120883331): mitotic spindle assembly checkpoint protein MAD1 isoform X1 [K06679]
  120859915: mitotic spindle assembly checkpoint protein MAD2A-like [K02537]
  120860394: LOW QUALITY PROTEIN: mitotic spindle assembly checkpoint protein MAD2A-like [K02537]
  MAD2L1 (120861676): mitotic spindle assembly checkpoint protein MAD2A [K02537]
  MAD2L2 (120880224): mitotic spindle assembly checkpoint protein MAD2B [K13728]
  BUB1B (120853220): mitotic checkpoint serine/threonine-protein kinase BUB1 beta [K06637; EC 2.7.11.1]
  BUB3 (120873895): mitotic checkpoint protein BUB3 isoform X1 [K02180]
  BUB1 (120883515): mitotic checkpoint serine/threonine-protein kinase BUB1 [K02178; EC 2.7.11.1]
  TRIP13 (120879281): pachytene checkpoint protein 2 homolog isoform X1 [K22399]
  MAD2L1BP (120870088): MAD2L1-binding protein [K26093]
  FZR1 (120864800): fizzy-related protein homolog isoform X1 [K03364]
  FBXO5 (120862630): F-box only protein 5 [K10292]
  CDC14B (120867115): dual specificity protein phosphatase CDC14B isoform X1 [K06639; EC 3.1.3.16, 3.1.3.48]
  CDC14A (120856799): dual specificity protein phosphatase CDC14A isoform X1 [K06639; EC 3.1.3.16, 3.1.3.48]
  EP300 (120857601): histone acetyltransferase p300 [K04498; EC 2.3.1.48]
  CREBBP (120874330): E1A/CREB-binding protein [K04498; EC 2.3.1.48]
  PRKDC (120878553): DNA-dependent protein kinase catalytic subunit [K06642; EC 2.7.11.1]
  ATR (120858185): serine/threonine-protein kinase ATR [K06640; EC 2.7.11.1]
  ATM (120876210): serine-protein kinase ATM [K04728; EC 2.7.11.1]
  MDM2 (120857720): E3 ubiquitin-protein ligase Mdm2 [K06643; EC 2.3.2.27]
  TP53 (120866037): cellular tumor antigen p53 isoform X1 [K04451]
  GADD45B (120864775): growth arrest and DNA damage-inducible protein GADD45 beta [K04402]
  GADD45G (120864843): growth arrest and DNA damage-inducible protein GADD45 gamma [K04402]
  GADD45A (120857017): growth arrest and DNA damage-inducible protein GADD45 alpha [K04402]
  PCNA (120868931): proliferating cell nuclear antigen [K04802]
  SFN (120855107): 14-3-3 protein sigma [K06644]
  CHEK1 (120874428): serine/threonine-protein kinase Chk1 isoform X1 [K02216; EC 2.7.11.1]
  CHEK2 (120871465): serine/threonine-protein kinase Chk2 isoform X1 [K06641; EC 2.7.11.1]
  CDC25A (120868201): M-phase inducer phosphatase 1 isoform X1 [K06645; EC 3.1.3.48]

The pathway described above: Cell cycle - Oryx dammah (scimitar-horned oryx)
KEGG pathway oda04110
Class: Cellular Processes > Cell growth and death

Mitotic cell cycle progression is accomplished through a reproducible sequence of events, DNA replication (S phase) and mitosis (M phase) separated temporally by gaps known as G1 and G2 phases. Cyclin-dependent kinases (CDKs) are key regulatory enzymes, each consisting of a catalytic CDK subunit and an activating cyclin subunit. CDKs regulate the cell's progression through the phases of the cell cycle by modulating the activity of key substrates. Downstream targets of CDKs include transcription factor E2F and its regulator Rb. Precise activation and inactivation of CDKs at specific points in the cell cycle are required for orderly cell division. Cyclin-CDK inhibitors (CKIs), such as p16Ink4a, p15Ink4b, p27Kip1, and p21Cip1, are involved in the negative regulation of CDK activities, thus providing a pathway through which the cell cycle is negatively regulated. Eukaryotic cells respond to DNA damage by activating signaling pathways that promote cell cycle arrest and DNA repair. In response to DNA damage, the checkpoint kinase ATM phosphorylates and activates Chk2, which in turn directly phosphorylates and activates p53 tumor suppressor protein. p53 and its transcriptional targets play an important role in both G1 and G2 checkpoints. ATR-Chk1-mediated protein degradation of Cdc25A protein phosphatase is also a mechanism conferring intra-S-phase checkpoint activation.

Related pathways
  DNA replication; MAPK signaling pathway; Ubiquitin mediated proteolysis; Apoptosis
